S-adenosyl-L-methionine biosynthesis in Halomonas salipaludis

Class: Amino-acid biosynthesis. Proteins placed by automatic annotation (unreviewed entries).

Sub-pathway: S-adenosyl-L-methionine from L-methionine
Step 1 of 1: methionine adenosyltransferase (EC 2.5.1.6). Genes: metK (CK498_25430, A0A2A2ENG3)
  L-methionine + ATP + H2O = S-adenosyl-L-methionine + phosphate + diphosphate [RHEA:21080]
